One subsystem of ecModel_batch (Yeast-Species-GEMs, ec_Naumovozyma_castellii_GEM), a genome-scale metabolic model of Naumovozyma castellii: 35 reactions and 17 genes.

1. aldehyde dehydrogenase (acetylaldehyde, NAD), EC 1.2.1.5
   acetaldehyde + H2O + NAD -> acetate + 2 H+ + NADH  (mitochondrion)
   Genes: ALD4 [YOR374W]

2. aldehyde dehydrogenase (acetylaldehyde, NADP), EC 1.2.1.5
   acetaldehyde + H2O + NADP(+) -> acetate + 2 H+ + NADPH  (mitochondrion)
   Genes: ALD5 [G0VCK2_NAUCC] or ALD4 [YOR374W]

3. aldehyde dehydrogenase (indole-3-acetaldehyde, NAD), EC 1.2.1.5
   H2O + indol-3-ylacetaldehyde + NAD -> 2 H+ + indole-3-acetate + NADH  (mitochondrion)
   Genes: ALD4 [YOR374W]

4. aldehyde dehydrogenase (indole-3-acetaldehyde, NADP), EC 1.2.1.5
   H2O + indol-3-ylacetaldehyde + NADP(+) -> 2 H+ + indole-3-acetate + NADPH  (mitochondrion)
   Genes: ALD5 [G0VCK2_NAUCC] or ALD4 [YOR374W]

5. Aminobutyraldehyde dehydrogenase, EC 1.2.1.5
   4-aminobutanal + H2O + NAD -> gamma-aminobutyrate + 2 H+ + NADH  (mitochondrion)
   Genes: ALD4 [YOR374W]

6. catalase, EC 1.11.1.6
   2 hydrogen peroxide -> 2 H2O + oxygen  (cytoplasm)
   Genes: CTT1 [G0VFC3_NAUCC]

7. N-formyltyrosine oxidase, EC 1.14.14.-
   H+ + 2 N-formyl-L-tyrosine + NADPH -> N,N'-diformyldityrosine + NADP(+)  (cytoplasm)
   Genes: DIT2 [G0V8G2_NAUCC] and DIT1 [G0V8G3_NAUCC]

8. aldehyde dehydrogenase (acetaldehyde, NADP), EC 1.2.1.4
   acetaldehyde + H2O + NADP(+) -> acetate + 2 H+ + NADPH  (cytoplasm)
   Genes: ALD6 [YPL061W]

9. aldehyde dehydrogenase (indole-3-acetaldehyde, NADP), EC 1.2.1.4
   H2O + indol-3-ylacetaldehyde + NADP(+) -> 2 H+ + indole-3-acetate + NADPH  (cytoplasm)
   Genes: ALD6 [YPL061W]

10. phytoceramidase, EC 1.14.14.-
   cerotic acid + phytosphingosine -> ceramide-2 (C26)  (endoplasmic reticulum)
   Genes: DIT2 [G0V8G2_NAUCC]

11. catalase (No1)
   2 hydrogen peroxide [peroxisome] + 2.2222e-09 prot_G0VBK4 [cytoplasm] -> 2 H2O [peroxisome] + oxygen [peroxisome]
   Genes: CTA1 [G0VBK4_NAUCC]

12. acetyl-CoA C-acetyltransferase, EC 2.3.1.9
   2 acetyl-CoA -> acetoacetyl-CoA + CoA  (cytoplasm)
   Genes: ERG10 [G0VCN0_NAUCC]

13. acetyl-CoA C-acetyltransferase (reversible), EC 2.3.1.9
   acetoacetyl-CoA + CoA -> 2 acetyl-CoA  (cytoplasm)
   Genes: ERG10 [G0VCN0_NAUCC]

14. acetyl-CoA C-acetyltransferase, EC 2.3.1.9
   2 acetyl-CoA -> acetoacetyl-CoA + CoA  (mitochondrion)
   Genes: ERG10 [G0VCN0_NAUCC]

15. acetyl-CoA C-acetyltransferase (reversible), EC 2.3.1.9
   acetoacetyl-CoA + CoA -> 2 acetyl-CoA  (mitochondrion)
   Genes: ERG10 [G0VCN0_NAUCC]

16. phenylalanine transaminase, EC 2.6.1.39, 2.6.1.57
   2-oxoglutarate + L-phenylalanine -> keto-phenylpyruvate + L-glutamate  (cytoplasm)
   Genes: ARO8 [G0VF72_NAUCC]

17. phenylalanine transaminase (reversible), EC 2.6.1.39, 2.6.1.57
   keto-phenylpyruvate + L-glutamate -> 2-oxoglutarate + L-phenylalanine  (cytoplasm)
   Genes: ARO8 [G0VF72_NAUCC]

18. tryptophan transaminase, EC 2.6.1.39, 2.6.1.57
   2-oxoglutarate + L-tryptophan -> indole-3-pyruvate + L-glutamate  (cytoplasm)
   Genes: ARO8 [G0VF72_NAUCC]

19. tyrosine transaminase, EC 2.6.1.39, 2.6.1.57
   3-(4-hydroxyphenyl)pyruvate + L-glutamate -> 2-oxoglutarate + L-tyrosine  (cytoplasm)
   Genes: ARO8 [G0VF72_NAUCC]

20. tyrosine transaminase (reversible), EC 2.6.1.39, 2.6.1.57
   2-oxoglutarate + L-tyrosine -> 3-(4-hydroxyphenyl)pyruvate + L-glutamate  (cytoplasm)
   Genes: ARO8 [G0VF72_NAUCC]

21. 2-aminoadipate transaminase (arm)
   2-oxoadipic acid + L-glutamate -> pmet_r_0018  (cytoplasm)
   Genes: YER152C [G0V651_NAUCC] or ARO8 [G0VF72_NAUCC] or BNA3 [G0V7N2_NAUCC]

22. 2-aminoadipate transaminase (No1)
   pmet_r_0018 + 8.25e-06 prot_G0V651 -> 2-oxoglutarate + L-2-aminoadipate  (cytoplasm)
   Genes: YER152C [G0V651_NAUCC]

23. 2-aminoadipate transaminase (reversible) (arm)
   2-oxoglutarate + L-2-aminoadipate -> pmet_r_0018_REV  (cytoplasm)
   Genes: YER152C [G0V651_NAUCC] or ARO8 [G0VF72_NAUCC] or BNA3 [G0V7N2_NAUCC]

24. 2-aminoadipate transaminase (reversible) (No1)
   8.25e-06 prot_G0V651 + pmet_r_0018_REV -> 2-oxoadipic acid + L-glutamate  (cytoplasm)
   Genes: YER152C [G0V651_NAUCC]

25. 2-aminoadipate transaminase (reversible) (No2)
   8.25e-06 prot_G0VF72 + pmet_r_0018_REV -> 2-oxoadipic acid + L-glutamate  (cytoplasm)
   Genes: ARO8 [G0VF72_NAUCC]

26. 2-aminoadipate transaminase (reversible) (No3)
   8.25e-06 prot_G0V7N2 + pmet_r_0018_REV -> 2-oxoadipic acid + L-glutamate  (cytoplasm)
   Genes: BNA3 [G0V7N2_NAUCC]

27. 2-aminoadipate transaminase (No2)
   pmet_r_0018 + 8.25e-06 prot_G0VF72 -> 2-oxoglutarate + L-2-aminoadipate  (cytoplasm)
   Genes: ARO8 [G0VF72_NAUCC]

28. 2-aminoadipate transaminase (No3)
   pmet_r_0018 + 8.25e-06 prot_G0V7N2 -> 2-oxoglutarate + L-2-aminoadipate  (cytoplasm)
   Genes: BNA3 [G0V7N2_NAUCC]

29. kynurenine aminotransferase, EC 2.6.1.7
   L-kynurenine + pyruvate -> L-alanine + kynurenic acid  (cytoplasm)
   Genes: BNA3 [G0V7N2_NAUCC]

30. kynurenine aminotransferase (reversible), EC 2.6.1.7
   L-alanine + kynurenic acid -> L-kynurenine + pyruvate  (cytoplasm)
   Genes: BNA3 [G0V7N2_NAUCC]

31. glycine-cleavage complex (lipoamide) (arm)
   dihydrolipoamide + NAD -> pmet_r_0505  (mitochondrion)
   Genes: (GCV3 [G0V763_NAUCC] and GCV1 [G0V801_NAUCC] and NCAS0J00500 [G0VKJ3_NAUCC] and GCV2 [G0VEH3_NAUCC]) or (KGD2 [G0VBW9_NAUCC] and NCAS0J00500 [G0VKJ3_NAUCC] and KGD1 [G0V9W9_NAUCC])

32. glycine-cleavage complex (lipoamide) (No1)
   3.0899e-07 prot_G0V763 [cytoplasm] + 3.0899e-07 prot_G0V801 [cytoplasm] + 3.0899e-07 prot_G0VEH3 [cytoplasm] + 3.0899e-07 prot_G0VKJ3 [cytoplasm] + pmet_r_0505 [mitochondrion] -> H+ [mitochondrion] + lipoamide [mitochondrion] + NADH [mitochondrion]
   Genes: GCV3 [G0V763_NAUCC] and GCV1 [G0V801_NAUCC] and NCAS0J00500 [G0VKJ3_NAUCC] and GCV2 [G0VEH3_NAUCC]

33. oxoglutarate dehydrogenase (lipoamide) (No1)
   2-oxoglutarate [mitochondrion] + H+ [mitochondrion] + lipoamide [mitochondrion] + 4.2801e-07 prot_G0VKJ3 [cytoplasm] + 4.2801e-07 prot_G0V9W9 [cytoplasm] + 4.2801e-07 prot_G0VBW9 [cytoplasm] -> CO2 [mitochondrion] + S(8)-succinyldihydrolipoamide [mitochondrion]
   Genes: KGD2 [G0VBW9_NAUCC] and NCAS0J00500 [G0VKJ3_NAUCC] and KGD1 [G0V9W9_NAUCC]

34. oxoglutarate dehydrogenase (dihydrolipoamide S-succinyltransferase) (No1)
   CoA [mitochondrion] + S(8)-succinyldihydrolipoamide [mitochondrion] + 3.0899e-07 prot_G0VKJ3 [cytoplasm] + 3.0899e-07 prot_G0V9W9 [cytoplasm] + 3.0899e-07 prot_G0VBW9 [cytoplasm] -> dihydrolipoamide [mitochondrion] + succinyl-CoA [mitochondrion]
   Genes: KGD2 [G0VBW9_NAUCC] and NCAS0J00500 [G0VKJ3_NAUCC] and KGD1 [G0V9W9_NAUCC]

35. glycine-cleavage complex (lipoamide) (No2)
   3.0899e-07 prot_G0VKJ3 [cytoplasm] + pmet_r_0505 [mitochondrion] + 3.0899e-07 prot_G0V9W9 [cytoplasm] + 3.0899e-07 prot_G0VBW9 [cytoplasm] -> H+ [mitochondrion] + lipoamide [mitochondrion] + NADH [mitochondrion]
   Genes: KGD2 [G0VBW9_NAUCC] and NCAS0J00500 [G0VKJ3_NAUCC] and KGD1 [G0V9W9_NAUCC]

Genes: ERG10, ALD6, ALD4, ALD5, CTT1, DIT2, DIT1, ARO8, BNA3, YER152C, CTA1, GCV3, GCV1, NCAS0J00500, GCV2, KGD2, KGD1

Subsystem: Tryptophan metabolism